Organism: Ignatzschineria indica. Proteins placed by automatic annotation (unreviewed entries).

Sub-pathway: (R)-pantoate from 3-methyl-2-oxobutanoate
Step 1 of 2: 3-methyl-2-oxobutanoate hydroxymethyltransferase (EC 2.1.2.11). Genes: panB (DC082_02450, A0A2U2AMH6)
  (6R)-5,10-methylene-5,6,7,8-tetrahydrofolate + 3-methyl-2-oxobutanoate + H2O = 2-dehydropantoate + (6S)-5,6,7,8-tetrahydrofolate [RHEA:11824]

Sub-pathway: (R)-pantothenate from (R)-pantoate and beta-alanine
Step 1 of 1: pantoate--beta-alanine ligase (AMP-forming) (EC 6.3.2.1). Genes: panC (DC082_02445, A0A2U2AMI2)
  (R)-pantoate + beta-alanine + ATP = (R)-pantothenate + AMP + diphosphate + H(+) [RHEA:10912]

Pathway: (R)-pantothenate biosynthesis (cofactor biosynthesis) in Ignatzschineria indica.
